N(7)-methylguanine-tRNA biosynthesis in Paenibacillus lutrae

Class: tRNA modification. Proteins placed by automatic annotation (unreviewed entries).

Member: tRNA (guanine(46)-N(7))-methyltransferase (EC 2.1.1.33). Genes: trmB (EDM21_04250, A0A7X3FFG0)
  guanosine(46) in tRNA + S-adenosyl-L-methionine = N(7)-methylguanosine(46) in tRNA + S-adenosyl-L-homocysteine [RHEA:42708]
